Methylglyoxal degradation in Thiomicrospira aerophila AL3

Class: Secondary metabolite metabolism. Proteins placed by automatic annotation (unreviewed entries).

Sub-pathway: (R)-lactate from methylglyoxal
Step 1 of 2: lactoylglutathione lyase (EC 4.4.1.5). Genes: THIAE_07775 (W0DXI1)
  (R)-S-lactoylglutathione = methylglyoxal + glutathione [RHEA:19069]
Step 2 of 2: hydroxyacylglutathione hydrolase (EC 3.1.2.6). Genes: gloB (THIAE_05565, W0DWU5)
  an S-(2-hydroxyacyl)glutathione + H2O = a 2-hydroxy carboxylate + glutathione + H(+) [RHEA:21864]
